Iron-sulfur cluster biosynthesis in Trinickia symbiotica

Class: Cofactor biosynthesis. Proteins placed by automatic annotation (unreviewed entries).

Member: cysteine desulfurase (EC 2.8.1.7). Genes: iscS (C0Z20_23820, A0A2N7WWU9)
  (sulfur carrier)-H + L-cysteine = (sulfur carrier)-SH + L-alanine [RHEA:43892]
